Organism: Paraburkholderia largidicola. Proteins placed by automatic annotation (unreviewed entries).

Sub-pathway: dUMP from dCTP (dUTP route)
Step 1 of 2: dCTP deaminase (EC 3.5.4.13). Genes: dcd (PPGU16_23810, A0A7I8BKQ5)
  dCTP + H2O + H(+) = dUTP + NH4(+) [RHEA:22680]
Step 2 of 2: dUTP diphosphatase (EC 3.6.1.23). Genes: dut (PPGU16_06260, A0A7I8BGW2)
  dUTP + H2O = dUMP + diphosphate + H(+) [RHEA:10248]

Pathway: dUMP biosynthesis (pyrimidine metabolism) in Paraburkholderia largidicola.
